Organism: Brassica oleracea
Source: MapMan bin assignment (PLAZA 5.0)

Genes assigned to this bin (2):
- BolC8t47089H
- BolC8t47080H

MapMan bin: Cell cycle organisation > DNA replication > telomere replication > telomere integrity maintenance complex > component STN1
Identifier: 13.2.5.2.1
Parent bin: Cell cycle organisation > DNA replication > telomere replication > telomere integrity maintenance complex
